One subsystem of AGORA2 Dyadobacter beijingensis DSM 21582, a genome-scale metabolic model of Dyadobacter beijingensis DSM 21582, version 2.01: 19 reactions and 21 genes.

- 5 Methyltetrahydropteroyltri L glutamate + S-Adenosyl-L-homocysteine + H+ ⇌ S-Adenosyl-L-methionine + Tetrahydropteroyltri L glutamate in the cytosol. Methyltransferase (EC 2.1.1.-), encoded by g.29596.CDS.6.
- S-Adenosyl-L-homocysteine + H2O ⇌ Adenosine + L-homocysteine in the cytosol. Adenosylhomocysteinase (EC 3.3.1.1), encoded by g.29596.CDS.1706 or g.29596.CDS.2456.
- O-Acetyl-L-homoserine + Reduced thioredoxin + thiosulfate(2-) ⇌ Acetate + H+ + L-homocysteine + Sulfite + Oxidized thioredoxin in the cytosol. O-Acetyl-L-homoserine acetate-lyase (EC 2.5.1.49), encoded by 1121482.3.peg.3554 or 1121482.3.peg.740.
- O-Acetyl-L-serine + Reduced thioredoxin + thiosulfate(2-) ⇌ Acetate + L-cysteine + H+ + Sulfite + Oxidized thioredoxin in the cytosol. cysteine synthase (Thiosulfate) (EC 2.5.1.47), encoded by 1121482.3.peg.48.
- L-cysteine + H2O → Hydrogen sulfide + Ammonium + Pyruvate in the cytosol. Cysteine Desulfhydrase (EC 4.4.1.1), encoded by g.29596.CDS.1667.
- O-Acetyl-L-homoserine + Hydrogen sulfide → Acetate + H+ + L-homocysteine in the cytosol. O-acetylhomoserine (thiol)-lyase (EC 2.5.1.49), encoded by 1121482.3.peg.3554 or 1121482.3.peg.740.
- 5-Methyltetrahydrofolate + L-homocysteine → H+ + L-methionine + 5,6,7,8-Tetrahydrofolate in the cytosol. Methionine Synthase (EC 2.1.1.13), encoded by 1121482.3.peg.537.
- ATP + H2O + L-methionine → S-Adenosyl-L-methionine + phosphate + Diphosphate in the cytosol. Methionine Adenosyltransferase (EC 2.5.1.6), encoded by g.29596.CDS.17.
- L-Methionine Sulfoxide + Reduced thioredoxin ⇌ H2O + L-methionine + Oxidized thioredoxin in the cytosol. L-methionine-S-oxide reductase, reversible (EC 1.8.4.13, 1.8.4.14), encoded by g.29596.CDS.4222.
- 5 Methyltetrahydropteroyltri L glutamate + L-homocysteine → L-methionine + Tetrahydropteroyltri L glutamate in the cytosol. 5 methyltetrahydropteroyltriglutamate homocysteine S methyltransferase (EC 2.1.1.14), encoded by 1121482.3.peg.524.
- O-Acetyl-L-serine + Hydrogen sulfide → Acetate + L-cysteine + H+ in the cytosol. cysteine synthase (EC 2.5.1.47), encoded by 1121482.3.peg.48.
- Hydrogen sulfide + O-Succinyl-L-homoserine → H+ + L-homocysteine + Succinate in the cytosol. O-succinylhomoserine lyase (H2S), irreversible (EC 4.2.99.9), encoded by g.29596.CDS.3318 or g.29596.CDS.328.
- S-Adenosyl-L-homocysteine + H2O ⇌ Adenine + S-Ribosyl-L-homocysteine in the cytosol. S-adenosylhomocysteine nucleosidase reversible (EC 3.2.2.9), encoded by g.29596.CDS.5828 and g.29596.CDS.5828.
- L-cystathionine + H2O → 2-Oxobutanoate + L-cysteine + Ammonium in the cytosol. Cystathionine G-Lyase (EC 4.4.1.1), encoded by g.29596.CDS.1667.
- Acetyl-CoA + L-homoserine ⇌ O-Acetyl-L-homoserine + CoA in the cytosol. homoserine O-trans-acetylase (EC 2.3.1.31), encoded by 1121482.3.peg.680.
- hydrogen cyanide + 3-mercaptopyruvate → H+ + Pyruvate + thiocyanate in the cytosol. 3-Mercaptopyruvate Sulfurtransferase (EC 2.8.1.2), encoded by g.29596.CDS.1061.
- Phosphoadenosine phosphosulfate + Reduced thioredoxin → 2 H+ + adenosine 3,5-bismonophosphate(4-) + Sulfite + Oxidized thioredoxin in the cytosol. RE3009C, encoded by g.29596.CDS.265 and g.29596.CDS.265.
- Acetyl-CoA + L-serine → O-Acetyl-L-serine + CoA in the cytosol. Serine acetyltransferase (EC 2.3.1.30), encoded by 1121482.3.peg.1281 or 1121482.3.peg.4180 or 1121482.3.peg.4374.
- L-serine → Ammonium + Pyruvate in the cytosol. L-Serine Ammonia-Lyase Ec:4.3.1.17, encoded by g.29596.CDS.4945.

Genes: g.29596.CDS.6, g.29596.CDS.1706, g.29596.CDS.2456, g.29596.CDS.5828, 1121482.3.peg.3554, 1121482.3.peg.740, g.29596.CDS.1667, 1121482.3.peg.48, 1121482.3.peg.680, g.29596.CDS.1061, g.29596.CDS.17, 1121482.3.peg.537, g.29596.CDS.4222, 1121482.3.peg.524, g.29596.CDS.265, 1121482.3.peg.1281, 1121482.3.peg.4180, 1121482.3.peg.4374, g.29596.CDS.3318, g.29596.CDS.328, g.29596.CDS.4945

Subsystem: Methionine and cysteine metabolism